EMBL GEMs Saccharothrix espanaensis DSM 44229 type strain DSM 44229: Histidine metabolism
Organism: Saccharothrix espanaensis DSM 44229 type strain DSM 44229
16 reactions and 22 genes.
The model file names no subsystems; reactions are grouped by the subsystem or pathway that their identifiers have in BiGG, VMH, KEGG or MetaCyc, so a group may be only a fragment of its pathway.

- Allantoate + H2O <=> (-)-Ureidoglycolate + Urea in the cytosol. Allantoate amidinohydrolase  reversible (EC 3.5.3.4), encoded by WP_015104459.1 or WP_015104873.1.
- ATP + Alpha-D-Ribose 5-phosphate <=> AMP + H+ + 5-Phospho-alpha-D-ribose 1-diphosphate in the cytosol. Phosphoribosylpyrophosphate synthetase (EC 2.7.6.1), encoded by WP_015098156.1.
- ATP + 5-Phospho-alpha-D-ribose 1-diphosphate => Diphosphate + 1-(5-Phosphoribosyl)-ATP in the cytosol. ATP phosphoribosyltransferase (EC 2.4.2.17), encoded by WP_015100809.1.
- H2O + 1-(5-Phosphoribosyl)-ATP => H+ + Diphosphate + 1-(5-Phosphoribosyl)-AMP in the cytosol. Phosphoribosyl-ATP pyrophosphatase (EC 3.6.1.31), encoded by WP_041312859.1.
- H2O + 1-(5-Phosphoribosyl)-AMP => 1-(5-Phosphoribosyl)-5-[(5-phosphoribosylamino)methylideneamino]imidazole-4-carboxamide in the cytosol. Phosphoribosyl-AMP cyclohydrolase (EC 3.5.4.19), encoded by WP_041314930.1.
- 1-(5-Phosphoribosyl)-5-[(5-phosphoribosylamino)methylideneamino]imidazole-4-carboxamide <=> 5-[(5-phospho-1-deoxyribulos-1-ylamino)methylideneamino]-1-(5-phosphoribosyl)imidazole-4-carboxamide in the cytosol. 1-(5-phosphoribosyl)-5-[(5-phosphoribosylamino)methylideneamino)imidazole-4-carboxamide isomerase (EC 5.3.1.16), encoded by WP_015104201.1.
- L-Glutamine + 5-[(5-phospho-1-deoxyribulos-1-ylamino)methylideneamino]-1-(5-phosphoribosyl)imidazole-4-carboxamide => 5-Amino-1-(5-Phospho-D-ribosyl)imidazole-4-carboxamide + D-erythro-1-(Imidazol-4-yl)glycerol 3-phosphate + L-Glutamate + H+ in the cytosol. Imidazole-glycerol-3-phosphate synthase (EC 4.1.3.-), encoded by WP_015102709.1 or WP_041314933.1.
- D-erythro-1-(Imidazol-4-yl)glycerol 3-phosphate => H2O + 3-(Imidazol-4-yl)-2-oxopropyl phosphate in the cytosol. Imidazoleglycerol-phosphate dehydratase (EC 4.2.1.19), encoded by WP_015104208.1.
- L-Glutamate + 3-(Imidazol-4-yl)-2-oxopropyl phosphate => 2-Oxoglutarate + L-Histidinol phosphate in the cytosol. Histidinol-phosphate transaminase (EC 2.6.1.9), encoded by WP_015097633.1 or WP_015104209.1 or WP_041316039.1.
- H2O + L-Histidinol phosphate => L-Histidinol + Phosphate in the cytosol. Histidinol-phosphatase (EC 3.1.3.15), encoded by WP_015102439.1 or WP_015104992.1.
- H2O + L-Histidinol + 2 Nicotinamide adenine dinucleotide => 3 H+ + L-Histidine + 2 Nicotinamide adenine dinucleotide - reduced in the cytosol. Histidinol dehydrogenase (EC 1.1.1.23), encoded by WP_041314946.1.
- L-Histidine => Ammonium + Urocanate in the cytosol. Histidase r (EC 4.3.1.3), encoded by WP_015099680.1 or WP_015103033.1 or WP_041315369.1.
- H2O + Urocanate => 4-Imidazolone-5-propanoate in the cytosol. Urocanase (EC 4.2.1.49), encoded by WP_015104874.1.
- H2O + 4-Imidazolone-5-propanoate => H+ + N-Formimidoyl-L-glutamate in the cytosol. Imidazolonepropionase (EC 3.5.2.7), encoded by WP_015104871.1.
- 2 H+ + H2O + N-Formimidoyl-L-glutamate => Ammonia + N-Formyl-L-glutamate in the cytosol. FORGLUIH (EC 3.5.3.13), encoded by WP_015104872.1.
- H2O + N-Formyl-L-glutamate => Formate + L-Glutamate + 2 H+ in the cytosol. N-Formyl-L-glutamate amidohydrolase (EC 3.5.1.68), no gene assigned.

Genes: WP_015104459.1, WP_015104873.1, WP_015100809.1, WP_015104872.1, WP_015099680.1, WP_015103033.1, WP_041315369.1, WP_041314946.1, WP_015102439.1, WP_015104992.1, WP_015097633.1, WP_015104209.1, WP_041316039.1, WP_015102709.1, WP_041314933.1, WP_015104208.1, WP_015104871.1, WP_041314930.1, WP_041312859.1, WP_015104201.1, WP_015098156.1, WP_015104874.1